Pathway: Nitrogen metabolism - Rickettsia felis
KEGG pathway rfe00910
Organism: Rickettsia felis (Prokaryotes > Bacteria > Alphaproteobacteria > Rickettsia)
The steps and any description are KEGG's general ones. This genome's genes are matched to them by orthology.
Class: Metabolism > Energy metabolism

Reactions:
* Ammonia => L-Glutamine. ATP + L-Glutamate + Ammonia <=> ADP + Orthophosphate + L-Glutamine (R00253, EC 6.3.1.2). Catalysed by glutamine synthetase: glnA (RF_0728).
* L-Glutamate <=> Ammonia. L-Glutamate + NAD+ + H2O <=> 2-Oxoglutarate + Ammonia + NADH + H+ (R00243, EC 1.4.1.2). Catalysed by glutamate dehydrogenase: RF_1213.
